Organism: Klebsiella aerogenes KCTC 2190. Proteins placed by automatic annotation (unreviewed entries).

Member: 3-deoxy-manno-octulosonate-8-phosphatase (EC 3.1.3.45). Genes: EAE_04425 (A0A0H3FKA6)
  3-deoxy-alpha-D-manno-2-octulosonate-8-phosphate + H2O = 3-deoxy-alpha-D-manno-oct-2-ulosonate + phosphate [RHEA:11500]
Member: 3-deoxy-8-phosphooctulonate synthase (EC 2.5.1.55). Genes: kdsA (EAE_16750, A0A0H3FRL2)
  D-arabinose 5-phosphate + phosphoenolpyruvate + H2O = 3-deoxy-alpha-D-manno-2-octulosonate-8-phosphate + phosphate [RHEA:14053]
Member: 3-deoxy-manno-octulosonate cytidylyltransferase (EC 2.7.7.38). Genes: kdsB (EAE_15190, A0A0H3FQT4)
  3-deoxy-alpha-D-manno-oct-2-ulosonate + CTP = CMP-3-deoxy-beta-D-manno-octulosonate + diphosphate [RHEA:23448]
Member: UDP-4-amino-4-deoxy-L-arabinose formyltransferase (EC 2.1.2.13); UDP-glucuronic acid oxidase (UDP-4-keto-hexauronic acid decarboxylating) (EC 1.1.1.305). Genes: arnA (EAE_05690, A0A0H3FMQ0)
  UDP-4-amino-4-deoxy-beta-L-arabinose + (6R)-10-formyltetrahydrofolate = UDP-4-deoxy-4-formamido-beta-L-arabinose + (6S)-5,6,7,8-tetrahydrofolate + H(+) [RHEA:24706]
  UDP-alpha-D-glucuronate + NAD(+) = UDP-beta-L-threo-pentopyranos-4-ulose + CO2 + NADH [RHEA:24702]
Member: UDP-4-amino-4-deoxy-L-arabinose aminotransferase (EC 2.6.1.87). Genes: arnB (EAE_05700, A0A0H3FL22)
  UDP-4-amino-4-deoxy-beta-L-arabinose + 2-oxoglutarate = UDP-beta-L-threo-pentopyranos-4-ulose + L-glutamate [RHEA:24710]
Member: undecaprenyl-phosphate 4-deoxy-4-formamido-L-arabinose transferase (EC 2.4.2.53). Genes: arnC (EAE_05695, A0A0H3FNJ7)
  UDP-4-deoxy-4-formamido-beta-L-arabinose + di-trans,octa-cis-undecaprenyl phosphate = 4-deoxy-4-formamido-alpha-L-arabinopyranosyl di-trans,octa-cis-undecaprenyl phosphate + UDP [RHEA:27722]
Member: 4-deoxy-4-formamido-L-arabinose-phosphoundecaprenol deformylase (EC 3.5.1.n3). Genes: arnD (EAE_05685, A0A0H3FKU8)
  4-deoxy-4-formamido-alpha-L-arabinopyranosyl di-trans,octa-cis-undecaprenyl phosphate + H2O = 4-amino-4-deoxy-alpha-L-arabinopyranosyl di-trans,octa-cis-undecaprenyl phosphate + formate [RHEA:27734]
Member: Kdo2-lipid IVA acyltransferase (EC 2.3.1.241). Genes: lpxL (EAE_16260, A0A0H3FR88), lpxL (EAE_13225, A0A0H3FSC0)
  an alpha-Kdo-(2->4)-alpha-Kdo-(2->6)-lipid IVA + a fatty acyl-[ACP] = an alpha-Kdo-(2->4)-alpha-Kdo-(2->6)-(acyl)-lipid IVA + holo-[ACP] [RHEA:69396]
Member: acyl-Kdo2-lipid IVA acyltransferase (EC 2.3.1.243). Genes: lpxM (EAE_22825, A0A0H3G2R8)
  an alpha-Kdo-(2->4)-alpha-Kdo-(2->6)-(acyl)-lipid IVA + a fatty acyl-[ACP] = an alpha-Kdo-(2->4)-alpha-Kdo-(2->6)-lipid A + holo-[ACP] [RHEA:69400]
Member: Kdo2-lipid IVA palmitoleoyltransferase (EC 2.3.1.242). Genes: lpxP (EAE_20940, A0A0H3FTM0), lpxP (EAE_21810, A0A0H3FTZ3)
  an alpha-Kdo-(2->4)-alpha-Kdo-(2->6)-lipid IVA + a fatty acyl-[ACP] = an acyl-alpha-Kdo-(2->4)-alpha-Kdo-(2->6)-lipid IVA + holo-[ACP] [RHEA:74287]
Member: Kdo2-lipid A phosphotransferase (EC 2.7.4.29). Genes: lpxT (EAE_24065, A0A0H3FYV1)
  an alpha-Kdo-(2->4)-alpha-Kdo-(2->6)-lipid A + di-trans,octa-cis-undecaprenyl diphosphate = an alpha-D-Kdo-(2->4)-alpha-D-Kdo-(2->6)-lipid A 1-diphosphate + di-trans,octa-cis-undecaprenyl phosphate [RHEA:74291]
Other members. Genes: arnE (EAE_05675, A0A0H3FL18), arnF (EAE_05670, A0A0H3FNJ2)

Pathway: lipopolysaccharide biosynthesis (bacterial outer membrane biogenesis) in Klebsiella aerogenes KCTC 2190.
